Organism: Staphylococcus lloydii. Proteins placed by automatic annotation (unreviewed entries).

Sub-pathway: AMP from ADP
Step 1 of 1: adenylate kinase (EC 2.7.4.3). Genes: adk (ISP08_03600, A0A7T1B154)
  AMP + ATP = 2 ADP [RHEA:12973]

Sub-pathway: AMP from adenine
Step 1 of 1: adenine phosphoribosyltransferase (EC 2.4.2.7). Genes: apt (ISP08_06075, A0A7T1FAF2)
  AMP + diphosphate = 5-phospho-alpha-D-ribose 1-diphosphate + adenine [RHEA:16609]

Pathway: AMP biosynthesis via salvage pathway (purine metabolism) in Staphylococcus lloydii.
